MapMan bin: Protein biosynthesis > ribosome biogenesis > rRNA biosynthesis > ITS1 rRNA removal
Species: Arabidopsis thaliana
Database: MapMan bin assignment (MapMan store resource 532)
Identifier: 17.1.1.8
Parent bin: Protein biosynthesis > ribosome biogenesis > rRNA biosynthesis
Child terms with annotated genes: Protein biosynthesis > ribosome biogenesis > rRNA biosynthesis > ITS1 rRNA removal > assembly factor (BRIX1) (2); Protein biosynthesis > ribosome biogenesis > rRNA biosynthesis > ITS1 rRNA removal > pre-rRNA cleavage factor (SLX9/SAHY) (1); Protein biosynthesis > ribosome biogenesis > rRNA biosynthesis > ITS1 rRNA removal > pre-rRNA processing endonuclease (NOB1) (1)

Protein biosynthesis > ribosome biogenesis > rRNA biosynthesis > ITS1 rRNA removal > assembly factor (BRIX1) (2):
AT1G52930 AT3G15460

Protein biosynthesis > ribosome biogenesis > rRNA biosynthesis > ITS1 rRNA removal > pre-rRNA cleavage factor (SLX9/SAHY) (1):
- AT2G01640 (ribosome biogenesis protein)

Protein biosynthesis > ribosome biogenesis > rRNA biosynthesis > ITS1 rRNA removal > pre-rRNA processing endonuclease (NOB1) (1):
AT5G41190
